One subsystem of EMBL GEMs Aquimixticola soesokkakensis CECT 8620, a genome-scale metabolic model of Aquimixticola soesokkakensis CECT 8620: 4 reactions.
The model file names no subsystems; reactions are grouped by the subsystem or pathway that their identifiers have in BiGG, VMH, KEGG or MetaCyc, so a group may be only a fragment of its pathway.

1. Benzoylsuccinyl-CoA thiolase
   Coenzyme A + 4 H+ + O-Succinylbenzoyl-CoA <=> Succinyl-CoA + Benzoyl-CoA  (cytosol)

2. Succinyl:benzoate CoA transferase
   4 H+ + Succinyl-CoA + Benzoate <=> Succinate + Benzoyl-CoA  (cytosol)

3. Benzyl alcohol dehydrogenase, EC 1.1.1.90
   Nicotinamide adenine dinucleotide + Benzyl alcohol <=> H+ + Nicotinamide adenine dinucleotide - reduced + Benzaldehyde  (cytosol)

4. Benzaldehyde dehydrogenase, EC 1.2.1.29
   H2O + Nicotinamide adenine dinucleotide + Benzaldehyde => 2 H+ + Nicotinamide adenine dinucleotide - reduced + Benzoate  (cytosol)

Subsystem: Aromatic Compound degradation